Triacylglycerol biosynthesis in Pseudomonas multiresinivorans

Class: Glycerolipid metabolism. Proteins placed by automatic annotation (unreviewed entries).

Member: diacylglycerol O-acyltransferase (EC 2.3.1.20). Genes: G4G71_17195 (A0A7Z3BM92)
  an acyl-CoA + a 1,2-diacyl-sn-glycerol = a triacyl-sn-glycerol + CoA [RHEA:10868]
